autosomal dominant intellectual developmental disorder 2
Mus musculus, Rat Genome Database disease ontology annotations

An autosomal dominant intellectual developmental disorder that has material basis in an autosomal dominant mutation of the DOCK8 gene on chromosome 9p24.

Identifier: DOID:0070032
Synonyms: autosomal dominant mental retardation 2; autosomal dominant non-syndromic intellectual disability 2; INTELLECTUAL DISABILITY, AUTOSOMAL DOMINANT 2; MRD2
Parent terms: is a autosomal dominant intellectual developmental disorder
Evidence codes: ISO sequence orthology

Genes annotated directly (1):
- Dock8 (dedicator of cytokinesis 8): ISO from ClinVar PMID:28492532
